Riboflavin biosynthesis in Solimicrobium silvestre

Class: Cofactor biosynthesis. Proteins placed by automatic annotation (unreviewed entries).

Sub-pathway: 2-hydroxy-3-oxobutyl phosphate from D-ribulose 5-phosphate
Step 1 of 1: 3,4-dihydroxy-2-butanone-4-phosphate synthase (EC 4.1.99.12). Genes: ribB (S2091_4111, A0A2S9GU82), ribB (S2091_0034, A0A2S9H4D3)
  D-ribulose 5-phosphate = (2S)-2-hydroxy-3-oxobutyl phosphate + formate + H(+) [RHEA:18457]

Sub-pathway: 5-amino-6-(D-ribitylamino)uracil from GTP
Step 1 of 4: GTP cyclohydrolase II (EC 3.5.4.25). Genes: ribA (S2091_3818, A0A2S9GV02)
  GTP + 4 H2O = 2,5-diamino-6-hydroxy-4-(5-phosphoribosylamino)-pyrimidine + formate + 2 phosphate + 3 H(+) [RHEA:23704]
Step 2 of 4: diaminohydroxyphosphoribosylaminopyrimidine deaminase (EC 3.5.4.26); 5-amino-6-(5-phosphoribosylamino)uracil reductase (EC 1.1.1.193). Genes: S2091_0251 (A0A2S9H5B1)
  2,5-diamino-6-hydroxy-4-(5-phosphoribosylamino)-pyrimidine + H2O + H(+) = 5-amino-6-(5-phospho-D-ribosylamino)uracil + NH4(+) [RHEA:21868]
  5-amino-6-(5-phospho-D-ribitylamino)uracil + NADP(+) = 5-amino-6-(5-phospho-D-ribosylamino)uracil + NADPH + H(+) [RHEA:17845]

Sub-pathway: riboflavin from 2-hydroxy-3-oxobutyl phosphate and 5-amino-6-(D-ribitylamino)uracil
Step 1 of 2: 6,7-dimethyl-8-ribityllumazine synthase (EC 2.5.1.78). Genes: ribH (S2091_4110, A0A2S9GU01)
  (2S)-2-hydroxy-3-oxobutyl phosphate + 5-amino-6-(D-ribitylamino)uracil = 6,7-dimethyl-8-(1-D-ribityl)lumazine + phosphate + 2 H2O + H(+) [RHEA:26152]
